LPS lipid A biosynthesis in Nocardiopsis dassonvillei subsp. dassonvillei DSM 43111

Class: Bacterial outer membrane biogenesis. Proteins placed by automatic annotation (unreviewed entries).

Member: glucosamine-1-phosphate N-acetyltransferase (EC 2.3.1.157); UDP-N-acetylglucosamine diphosphorylase (EC 2.7.7.23). Genes: glmU (Ndas_3990, D7B7J2)
  alpha-D-glucosamine 1-phosphate + acetyl-CoA = N-acetyl-alpha-D-glucosamine 1-phosphate + CoA + H(+) [RHEA:13725]
  N-acetyl-alpha-D-glucosamine 1-phosphate + UTP + H(+) = UDP-N-acetyl-alpha-D-glucosamine + diphosphate [RHEA:13509]
